Organism: Obba rivulosa. Proteins placed by automatic annotation (unreviewed entries).

Member: adenylyl-sulfate kinase (EC 2.7.1.25); sulfate adenylyltransferase (EC 2.7.7.4). Genes: MET3 (OBBRIDRAFT_746239, A0A8E2J7G4)
  adenosine 5'-phosphosulfate + ATP = 3'-phosphoadenylyl sulfate + ADP + H(+) [RHEA:24152]
  sulfate + ATP + H(+) = adenosine 5'-phosphosulfate + diphosphate [RHEA:18133]

Pathway: sulfate assimilation (sulfur metabolism) in Obba rivulosa.
